Biotin biosynthesis in Tardiphaga robiniae 581

Genome GCF_014189415.1 (Alphaproteobacteria); 6 of 8 orthologous groups present.

- UbiE, Ubiquinone/menaquinone biosynthesis C-methylase UbiE/MenG (COG2226): HB776_RS03190 (WP_184515009.1, 220 aa), HB776_RS04335 (WP_184515489.1, 327 aa), HB776_RS07115 (WP_184516365.1, 265 aa), HB776_RS10400 (WP_089263922.1, 270 aa), HB776_RS14575 (WP_184518837.1, 219 aa), HB776_RS14855 (WP_184518915.1, 771 aa), HB776_RS19315 (WP_184511974.1, 231 aa), HB776_RS20540 (WP_231079073.1, 228 aa), HB776_RS21135 (WP_184512168.1, 283 aa), HB776_RS22330 (WP_210291511.1, 288 aa), HB776_RS22755 (WP_184512370.1, 270 aa), HB776_RS24745 (WP_120288096.1, 253 aa), HB776_RS24765 (WP_184512612.1, 265 aa), HB776_RS27710 (WP_068732976.1, 260 aa), HB776_RS28790 (WP_244628391.1, 230 aa), HB776_RS29165 (WP_089262053.1, 212 aa)
- CypX, Cytochrome P450 (COG2124; EC 1.14.14.46): HB776_RS00285 (WP_184514206.1, 513 aa), HB776_RS06660 (WP_184516207.1, 422 aa), HB776_RS14045 (WP_184518661.1, 1077 aa), HB776_RS15020 (WP_244628647.1, 398 aa), HB776_RS15025 (WP_184518980.1, 423 aa), HB776_RS16540 (WP_184511594.1, 412 aa), HB776_RS17925 (WP_184511783.1, 418 aa), HB776_RS25265 (WP_184512723.1, 461 aa)
  a C2-C8-saturated long-chain fatty acyl-[ACP] + 2 reduced [flavodoxin] + 3 O2 = 6-carboxyhexanoyl-[ACP] + a fatty aldehyde + 2 oxidized [flavodoxin] + 3 H2O + 3 H(+)
- BioF, 7-keto-8-aminopelargonate synthetase (COG0156; EC 2.3.1.47): HB776_RS26665 (WP_089266846.1, 409 aa)
  6-carboxyhexanoyl-[ACP] + L-alanine + H(+) = (8S)-8-amino-7-oxononanoate + holo-[ACP] + CO2
- BioA, Adenosylmethionine-8-amino-7-oxononanoate aminotransferase (COG0161; EC 2.6.1.62): HB776_RS09790 (WP_244628540.1, 443 aa), HB776_RS22015 (WP_184512268.1, 455 aa)
  (8S)-8-amino-7-oxononanoate + S-adenosyl-L-methionine = S-adenosyl-4-methylsulfanyl-2-oxobutanoate + (7R,8S)-7,8-diammoniononanoate
- BioB, Biotin synthase (COG0502; EC 2.8.1.6): HB776_RS26675 (WP_184513062.1, 350 aa)
  (4R,5S)-dethiobiotin + (sulfur carrier)-SH + 2 reduced [2Fe-2S]-[ferredoxin] + 2 S-adenosyl-L-methionine = (sulfur carrier)-H + biotin + 2 5'-deoxyadenosine + 2 L-methionine + 2 oxidized [2Fe-2S]-[ferredoxin]
- BirA2, Biotin-protein ligase (COG0340; EC 6.3.4.15): HB776_RS06475 (WP_184516161.1, 272 aa)
  biotin + L-lysyl-[protein] + ATP = N(6)-biotinyl-L-lysyl-[protein] + AMP + diphosphate + H(+)
Not found in this genome: BioW (COG1424), BioD (COG0132)
